Carbohydrate-active enzymes of one genome, by CAZy family (locus or protein name [GenBank protein]).
Glycoside Hydrolases (GH) in 33 proteins; GlycosylTransferases (GT) in 28 proteins; Carbohydrate Esterases (CE) in 2 proteins; Carbohydrate-Binding Modules (CBM) in 9 proteins

GH2 (5): QEV21_00405 (UidA) [WHU59123.1]; QEV21_09305 [WHU58869.1]; QEV21_08920 [WHU58799.1]; QEV21_08875 [WHU58790.1]; QEV21_08825 [WHU58780.1]
GH3 (1): QEV21_00415 [WHU59125.1]
GH13 (9): QEV21_10010 [WHU59004.1]; QEV21_10005 (TreS) [WHU59003.1]; QEV21_05215 [WHU60019.1]; QEV21_09180 [WHU58847.1]; QEV21_01665 (TreY) [WHU59364.1]; QEV21_05045 [WHU59986.1]; QEV21_05235 [WHU60023.1]; QEV21_09965 [WHU58996.1]; QEV21_07895 [WHU58604.1]
GH16 (1): QEV21_07615 [WHU58557.1]
GH20+CBM32 (1): QEV21_08915 [WHU58798.1]
GH29 (1): QEV21_06640 [WHU58372.1]
GH31 (2): QEV21_05050 [WHU59987.1]; QEV21_08740 (YicI) [WHU58763.1]
GH33 (1): QEV21_03880 [WHU59762.1]
GH36 (1): QEV21_07595 [WHU58553.1]
GH63 (1): QEV21_08850 [WHU58785.1]
GH77 (1): QEV21_00310 (MalQ) [WHU59108.1]
GH112 (1): QEV21_06695 (GnpA) [WHU58383.1]
GH123 (1): QEV21_06080 [WHU58267.1]
GT2 (11): QEV21_02050 [WHU59432.1]; QEV21_00115 [WHU59074.1]; QEV21_04880 [WHU59955.1]; QEV21_04780 [WHU59936.1]; QEV21_00155 [WHU59082.1]; QEV21_07775 [WHU58583.1]; QEV21_00130 [WHU59077.1]; QEV21_04865 [WHU59952.1]; QEV21_00145 [WHU59080.1]; QEV21_04730 [WHU59927.1]; QEV21_04885 [WHU59956.1]
GT4 (8): QEV21_00100 [WHU59071.1]; QEV21_04825 [WHU59945.1]; QEV21_04835 [WHU59947.1]; QEV21_01745 [WHU59374.1]; QEV21_02445 (GlgA) [WHU59499.1]; QEV21_04770 [WHU59934.1]; QEV21_03365 [WHU59672.1]; QEV21_04810 [WHU59942.1]
GT28 (1): QEV21_00995 (MurG) [WHU59237.1]
GT35 (1): QEV21_10040 [WHU59010.1]
GT39 (1): QEV21_05560 [WHU60079.1]
GT51 (2): QEV21_07115 [WHU58465.1]; QEV21_07910 [WHU58606.1]
GT119 (2): QEV21_07305 [WHU60089.1]; QEV21_00990 [WHU59236.1]
GTnc (2): QEV21_04785 [WHU59937.1]; QEV21_04840 [WHU59948.1]
CE9 (1): QEV21_09730 [WHU58952.1]
CE14 (1): QEV21_05350 (McA) [WHU58129.1]
CBM32+GH101+CBM32 (1): QEV21_10090 [WHU59020.1]
CBM32+GH20+CBM32 (1): QEV21_10095 [WHU59021.1]
CBM48+GH13 (4): QEV21_01670 (GlgX) [WHU59365.1]; QEV21_10050 (GlgX) [WHU59012.1]; QEV21_09995 (GlgB) [WHU59001.1]; QEV21_01660 (TreZ) [WHU59363.1]
CBM50 (1): QEV21_09605 [WHU58927.1]
CBM50+CBM50+CBM50+GH23 (1): QEV21_01525 [WHU59337.1]

Together, these records describe Trueperella pyogenes 13KM1326.